MapMan bin: Nucleotide metabolism > deoxynucleotides > salvage pathway > thymidylate kinase
Species: Coffea canephora
Database: MapMan bin assignment (PLAZA 5.0)
Identifier: 6.3.2.3
Parent bin: Nucleotide metabolism > deoxynucleotides > salvage pathway

Genes assigned to this bin (2):
- Cc06_g23000
- Cc07_g00530
